Steroid hormone biosynthesis - Pyrgilauda ruficollis (rufous-necked snowfinch)
KEGG pathway pruf00140
Organism: Pyrgilauda ruficollis (rufous-necked snowfinch) (Eukaryotes > Animals > Birds > Passeriformes)
Derived from the reference map by orthology, which does not show that the pathway is active here.
Class: Metabolism > Lipid metabolism

Steroid hormones derived from cholesterol are a class of biologically active compounds in vertebrates. The cholesterol side-chain cleavage enzyme CYP11A1 catalyzes conversion of cholesterol, a C27 compound, to the first C21 steroid, pregnenolone, which is converted by a bifunctional enzyme complex to the gestagen hormone, progesterone. Pregnenolone and progesterone are the starting materials for the three groups of steroids: C21 steroids of glucocorticoids and mineralocorticoids, C19 steroids of androgens, and C18 steroids of estrogens. (i) Progesterone is converted by hydroxylations at carbons 21 and 11 to corticosterone, which is further modified by hydroxylation and oxydoreduction at carbon 18 to yield aldosterone, a mineralcorticoid. Cortisol, the main glucocorticoid, is formed from 17alpha-hydroxyprogesterone with 11-deoxycortisol as an intermediate. (ii) Male hormone testosterone is formed from pregnenolone by two pathways, delta5 pathway via dehydroepiandrosterone and delta4 pathway via androstenedione. The enzyme CYP17A1 is responsible for the 17,20 lyase and 17alpha-hydroxylase activities in respective pathways. (iii) Female hormones estrone and estradiol are formed from testosterone and 4-androstene-3,17-dione by oxidative removal of the C19 methyl group and subsequent aromatization of ring A. In addition to these three groups, recent studies show that there is another group, termed neurosteroids, synthesized in the brain rather than the peripheral endocrine gland.

Steroid hormone biosynthesis, cholesterol => pregnenolone => progesterone (module M00107, complete in this genome)
1) Cholesterol => 20alpha-Hydroxycholesterol. Cholesterol + Oxygen + 2 H+ + 2 Reduced adrenal ferredoxin <=> 20alpha-Hydroxycholesterol + H2O + 2 Oxidized adrenal ferredoxin (R01454, EC 1.14.15.6). Catalysed by cholesterol monooxygenase (side-chain-cleaving): 121365512.
2) 20alpha-Hydroxycholesterol => 20alpha,22beta-Dihydroxycholesterol. 20alpha-Hydroxycholesterol + Oxygen + 2 Reduced adrenal ferredoxin + 2 H+ <=> 20alpha,22beta-Dihydroxycholesterol + H2O + 2 Oxidized adrenal ferredoxin (R04854, EC 1.14.15.6). Catalysed by cholesterol monooxygenase (side-chain-cleaving): 121365512.
3) From the substrate of step 1: Cholesterol => 22(R)-Hydroxycholesterol. Cholesterol + Oxygen + 2 Reduced adrenal ferredoxin + 2 H+ <=> 22(R)-Hydroxycholesterol + H2O + 2 Oxidized adrenal ferredoxin (R02723, EC 1.14.15.6). Catalysed by cholesterol monooxygenase (side-chain-cleaving): 121365512.
4) 22(R)-Hydroxycholesterol => 20alpha,22beta-Dihydroxycholesterol. 22(R)-Hydroxycholesterol + Oxygen + 2 Reduced adrenal ferredoxin + 2 H+ <=> 20alpha,22beta-Dihydroxycholesterol + H2O + 2 Oxidized adrenal ferredoxin (R04855, EC 1.14.15.6). Catalysed by cholesterol monooxygenase (side-chain-cleaving): 121365512.
5) 20alpha,22beta-Dihydroxycholesterol => Pregnenolone. 20alpha,22beta-Dihydroxycholesterol + Oxygen + 2 Reduced adrenal ferredoxin + 2 H+ <=> 4-Methylpentanal + Pregnenolone + 2 H2O + 2 Oxidized adrenal ferredoxin (R03933, EC 1.14.15.6). Catalysed by cholesterol monooxygenase (side-chain-cleaving): 121365512.
6) Pregnenolone <=> Progesterone. Pregnenolone + NAD+ <=> Progesterone + NADH + H+ (R02216, EC 1.1.1.145, 5.3.3.1). Catalysed by 3beta-hydroxy-Delta5-steroid dehydrogenase / steroid Delta-isomerase: 121351666.

C19/C18-Steroid hormone biosynthesis, pregnenolone => androstenedione => estrone (module M00110, complete in this genome)
1) Pregnenolone => 17alpha-Hydroxypregnenolone. Pregnenolone + [Reduced NADPH---hemoprotein reductase] + Oxygen <=> 17alpha-Hydroxypregnenolone + [Oxidized NADPH---hemoprotein reductase] + H2O (R03783, EC 1.14.14.19). Catalysed by steroid 17alpha-monooxygenase / 17alpha-hydroxyprogesterone deacetylase: 121350302.
2) 17alpha-Hydroxypregnenolone => Dehydroepiandrosterone. 17alpha-Hydroxypregnenolone + [Reduced NADPH---hemoprotein reductase] + Oxygen <=> Dehydroepiandrosterone + Acetate + [Oxidized NADPH---hemoprotein reductase] + H2O (R08517, EC 1.14.14.32). Catalysed by steroid 17alpha-monooxygenase / 17alpha-hydroxyprogesterone deacetylase: 121350302.
3) Dehydroepiandrosterone => Androstenedione. Dehydroepiandrosterone + NAD+ <=> Androstenedione + NADH + H+ (R01837, EC 1.1.1.145, 5.3.3.1). Catalysed by 3beta-hydroxy-Delta5-steroid dehydrogenase / steroid Delta-isomerase: 121351666.
4) Androstenedione => 19-Hydroxyandrost-4-ene-3,17-dione. Androstenedione + [Reduced NADPH---hemoprotein reductase] + Oxygen <=> 19-Hydroxyandrost-4-ene-3,17-dione + [Oxidized NADPH---hemoprotein reductase] + H2O (R01840, EC 1.14.14.14). Catalysed by aromatase: 121354453.
5) 19-Hydroxyandrost-4-ene-3,17-dione => 19-Oxoandrost-4-ene-3,17-dione. 19-Hydroxyandrost-4-ene-3,17-dione + [Reduced NADPH---hemoprotein reductase] + Oxygen <=> 19-Oxoandrost-4-ene-3,17-dione + [Oxidized NADPH---hemoprotein reductase] + 2 H2O (R04759, EC 1.14.14.14). Catalysed by aromatase: 121354453.
6) 19-Oxoandrost-4-ene-3,17-dione => Estrone. 19-Oxoandrost-4-ene-3,17-dione + Oxygen + [Reduced NADPH---hemoprotein reductase] <=> Estrone + Formate + [Oxidized NADPH---hemoprotein reductase] + H2O (R02351, EC 1.14.14.14). Catalysed by aromatase: 121354453.

C19-Steroid hormone biosynthesis, pregnenolone => testosterone => dihydrotestosterone (module M00976, complete in this genome)
1) Pregnenolone => 17alpha-Hydroxypregnenolone. Reaction R03783 (121350302), as in step 1 of module M00110.
2) 17alpha-Hydroxypregnenolone => Dehydroepiandrosterone. Reaction R08517 (121350302), as in step 2 of module M00110.
3) Dehydroepiandrosterone => Androstenedione. Reaction R01837 (121351666), as in step 3 of module M00110.
4) Androstenedione <=> Testosterone. Testosterone + NAD+ <=> Androstenedione + NADH + H+ (R01836, EC 1.1.1.239). Catalysed by 17beta-estradiol 17-dehydrogenase / 3alpha(17beta)-hydroxysteroid dehydrogenase (NAD+): HSD17B2 (121348933). Alternatively: Testosterone + NADP+ <=> Androstenedione + NADPH + H+ (R01838, EC 1.1.1.64). Catalysed by testosterone 17beta-dehydrogenase (NADP+): HSD17B3 (121360706).
5) Testosterone => Dihydrotestosterone. Dihydrotestosterone + NADP+ <=> Testosterone + NADPH + H+ (R02497, EC 1.3.1.22). Catalysed by 3-oxo-5-alpha-steroid 4-dehydrogenase 1: SRD5A1 (121358070); 3-oxo-5-alpha-steroid 4-dehydrogenase 2: SRD5A2 (121358766); 3-oxo-5-alpha-steroid 4-dehydrogenase 3 / polyprenol reductase: SRD5A3 (121348803).

C19-Steroid hormone biosynthesis (androgen backdoor pathway), pregnenolone => androsterone => dihydrotestosterone (module M00977, partly present)
1) Pregnenolone => 17alpha-Hydroxypregnenolone. Reaction R03783 (121350302), as in step 1 of module M00110.
2) 17alpha-Hydroxypregnenolone <=> 17alpha-Hydroxyprogesterone. 17alpha-Hydroxypregnenolone + NAD+ <=> 17alpha-Hydroxyprogesterone + NADH + H+ (R03327, EC 1.1.1.145, 5.3.3.1). Catalysed by 3beta-hydroxy-Delta5-steroid dehydrogenase / steroid Delta-isomerase: 121351666.
3) 17alpha-Hydroxyprogesterone => 5alpha-Pregnan-17alpha-ol-3,20-dione. 5alpha-Pregnan-17alpha-ol-3,20-dione + NADP+ <=> 17alpha-Hydroxyprogesterone + NADPH + H+ (R13215, EC 1.3.1.22). Catalysed by 3-oxo-5-alpha-steroid 4-dehydrogenase 1: SRD5A1.
4) 5alpha-Pregnan-17alpha-ol-3,20-dione => 5alpha-Pregnane-3alpha,17alpha-diol-20-one. Reaction R13216 or R13217. No gene is listed for this step.
5) 5alpha-Pregnane-3alpha,17alpha-diol-20-one => Androsterone. 5alpha-Pregnane-3alpha,17alpha-diol-20-one + [Reduced NADPH---hemoprotein reductase] + Oxygen <=> Androsterone + Acetate + [Oxidized NADPH---hemoprotein reductase] + H2O (R13218, EC 1.14.14.32). Catalysed by steroid 17alpha-monooxygenase / 17alpha-hydroxyprogesterone deacetylase: 121350302.
6) Androsterone => Androstan-3alpha,17beta-diol. Androstan-3alpha,17beta-diol + NAD+ <=> Androsterone + NADH + H+ (R13039, EC 1.1.1.-). Catalysed by hydroxysteroid 17beta dehydrogenase 11: 121360132. Alternatively: Androsterone + NADPH + H+ <=> Androstan-3alpha,17beta-diol + NADP+ (R13219, EC 1.1.1.64). Catalysed by testosterone 17beta-dehydrogenase (NADP+): HSD17B3.
7) Androstan-3alpha,17beta-diol <=> Dihydrotestosterone. Androstan-3alpha,17beta-diol + NAD+ <=> Dihydrotestosterone + NADH + H+ (R04330, EC 1.1.1.-). Catalysed by 11-cis-retinol dehydrogenase / 3alpha-hydroxysteroid dehydrogenase: 121352058.

C21-Steroid hormone biosynthesis, progesterone => cortisol/cortisone (module M00109, partly present)
1) Progesterone => 17alpha-Hydroxyprogesterone. Progesterone + [Reduced NADPH---hemoprotein reductase] + Oxygen <=> 17alpha-Hydroxyprogesterone + [Oxidized NADPH---hemoprotein reductase] + H2O (R02211, EC 1.14.14.19). Catalysed by steroid 17alpha-monooxygenase / 17alpha-hydroxyprogesterone deacetylase: 121350302.
2) 17alpha-Hydroxyprogesterone => 11-Deoxycortisol. 17alpha-Hydroxyprogesterone + [Reduced NADPH---hemoprotein reductase] + Oxygen <=> 11-Deoxycortisol + [Oxidized NADPH---hemoprotein reductase] + H2O (R03326, EC 1.14.14.16). Catalysed by steroid 21-monooxygenase: 121359571.
3) 11-Deoxycortisol => Cortisol. Reaction R02843. No gene is listed for this step.
4) Cortisol => Cortisone. Cortisol + NAD+ <=> Cortisone + NADH + H+ (R02834, EC 1.1.1.-). Catalysed by corticosteroid 11-beta-dehydrogenase isozyme 2: HSD11B2 (121348956). Alternatively: Cortisol + NADP+ <=> Cortisone + NADPH + H+ (R02836, EC 1.1.1.146). Catalysed by corticosteroid 11-beta-dehydrogenase isozyme 1: 121353601, 121353609, HSD11B1L (121361273).

Further reactions
- Progesterone => 11-Deoxycorticosterone. Progesterone + [Reduced NADPH---hemoprotein reductase] + Oxygen <=> 11-Deoxycorticosterone + [Oxidized NADPH---hemoprotein reductase] + H2O (R02213, EC 1.14.14.16). Catalysed by steroid 21-monooxygenase: 121359571.
- Pregnenolone => 21-Hydroxypregnenolone. Pregnenolone + [Reduced NADPH---hemoprotein reductase] + Oxygen <=> 21-Hydroxypregnenolone + [Oxidized NADPH---hemoprotein reductase] + H2O (R03784, EC 1.14.14.16). Catalysed by steroid 21-monooxygenase: 121359571.
- 21-Hydroxypregnenolone => 11-Deoxycorticosterone. 21-Hydroxypregnenolone + NAD+ <=> 11-Deoxycorticosterone + NADH + H+ (R04163, EC 1.1.1.145, 5.3.3.1). Catalysed by 3beta-hydroxy-Delta5-steroid dehydrogenase / steroid Delta-isomerase: 121351666.
- 11-Deoxycorticosterone => 5alpha-Dihydrodeoxycorticosterone. 11-Deoxycorticosterone + NADPH + H+ <=> 5alpha-Dihydrodeoxycorticosterone + NADP+ (R08954, EC 1.3.1.22). Catalysed by 3-oxo-5-alpha-steroid 4-dehydrogenase 1: SRD5A1; 3-oxo-5-alpha-steroid 4-dehydrogenase 2: SRD5A2; 3-oxo-5-alpha-steroid 4-dehydrogenase 3 / polyprenol reductase: SRD5A3.
- Pregnenolone => 3beta-Hydroxypregn-5-en-20-one sulfate. Pregnenolone + Sulfate <=> 3beta-Hydroxypregn-5-en-20-one sulfate + H2O (R08942, EC 3.1.6.2). Catalysed by steryl-sulfatase: STS (121356187).
- Pregnenolone => 7alpha-Hydroxypregnenolone. Pregnenolone + NADPH + H+ + Oxygen <=> 7alpha-Hydroxypregnenolone + NADP+ + H2O (R08943, EC 1.14.14.29). Catalysed by 25/26-hydroxycholesterol 7alpha-hydroxylase: 121356893.
- 17alpha-Hydroxypregnenolone => 17alpha,21-Dihydroxypregnenolone. 17alpha-Hydroxypregnenolone + [Reduced NADPH---hemoprotein reductase] + Oxygen <=> 17alpha,21-Dihydroxypregnenolone + [Oxidized NADPH---hemoprotein reductase] + H2O (R04675, EC 1.14.14.16). Catalysed by steroid 21-monooxygenase: 121359571.
- 17alpha,21-Dihydroxypregnenolone => 11-Deoxycortisol. 11-Deoxycortisol + H+ + NADH <=> 17alpha,21-Dihydroxypregnenolone + NAD+ (R04849, EC 1.1.1.145, 5.3.3.1). Catalysed by 3beta-hydroxy-Delta5-steroid dehydrogenase / steroid Delta-isomerase: 121351666.
- 11beta,17alpha,21-Trihydroxypregnenolone => Cortisol. Cortisol + H+ + NADH <=> 11beta,17alpha,21-Trihydroxypregnenolone + NAD+ (R02840, EC 1.1.1.145, 5.3.3.1). Catalysed by 3beta-hydroxy-Delta5-steroid dehydrogenase / steroid Delta-isomerase: 121351666.
- Cortisol => Dihydrocortisol. Dihydrocortisol + NADP+ <=> Cortisol + NADPH + H+ (R02841, EC 1.3.1.3). Catalysed by 3-oxo-5-beta-steroid 4-dehydrogenase: AKR1D1 (121364338).
- 11beta-Hydroxyandrost-4-ene-3,17-dione => Adrenosterone. 11beta-Hydroxyandrost-4-ene-3,17-dione + NADP+ <=> Adrenosterone + NADPH + H+ (R04758, EC 1.1.1.146). Catalysed by corticosteroid 11-beta-dehydrogenase isozyme 1: 121353601, 121353609, HSD11B1L.
- 11beta-Hydroxyandrost-4-ene-3,17-dione => 11beta,17beta-Dihydroxy-4-androsten-3-one. 11beta,17beta-Dihydroxy-4-androsten-3-one + NAD+ <=> 11beta-Hydroxyandrost-4-ene-3,17-dione + NADH + H+ (R08945, EC 1.1.1.62). Catalysed by 17beta-estradiol 17-dehydrogenase: HSD17B1 (121351129); 17beta-estradiol 17-dehydrogenase / very-long-chain 3-oxoacyl-CoA reductase: HSD17B12 (121349510); 17beta-estradiol 17-dehydrogenase / 3alpha(17beta)-hydroxysteroid dehydrogenase (NAD+): HSD17B2; 17beta-estradiol 17-dehydrogenase / 3beta-hydroxysteroid 3-dehydrogenase: HSD17B7 (121359833).
- 11beta-Hydroxyandrost-4-ene-3,17-dione => 11beta,17beta-Dihydroxy-4-androsten-3-one. 11beta,17beta-Dihydroxy-4-androsten-3-one + NADP+ <=> 11beta-Hydroxyandrost-4-ene-3,17-dione + NADPH + H+ (R08980, EC 1.1.1.62). Catalysed by 17beta-estradiol 17-dehydrogenase: HSD17B1; 17beta-estradiol 17-dehydrogenase / very-long-chain 3-oxoacyl-CoA reductase: HSD17B12; 17beta-estradiol 17-dehydrogenase / 3alpha(17beta)-hydroxysteroid dehydrogenase (NAD+): HSD17B2; 17beta-estradiol 17-dehydrogenase / 3beta-hydroxysteroid 3-dehydrogenase: HSD17B7.
- 21-Deoxycortisol => Cortisol. 21-Deoxycortisol + [Reduced NADPH---hemoprotein reductase] + Oxygen <=> Cortisol + [Oxidized NADPH---hemoprotein reductase] + H2O (R02838, EC 1.14.14.16). Catalysed by steroid 21-monooxygenase: 121359571.
- 21-Deoxycortisol => 11beta-Hydroxyandrost-4-ene-3,17-dione. 21-Deoxycortisol + [Reduced NADPH---hemoprotein reductase] + Oxygen <=> 11beta-Hydroxyandrost-4-ene-3,17-dione + Acetate + [Oxidized NADPH---hemoprotein reductase] + H2O (R13460, EC 1.14.14.32). Catalysed by steroid 17alpha-monooxygenase / 17alpha-hydroxyprogesterone deacetylase: 121350302.
- 17alpha-Hydroxyprogesterone => Androstenedione. 17alpha-Hydroxyprogesterone + [Reduced NADPH---hemoprotein reductase] + Oxygen <=> Androstenedione + Acetate + [Oxidized NADPH---hemoprotein reductase] + H2O (R08518, EC 1.14.14.32). Catalysed by steroid 17alpha-monooxygenase / 17alpha-hydroxyprogesterone deacetylase: 121350302.
- Androstenedione => 5beta-Androstane-3,17-dione. 5beta-Androstane-3,17-dione + NADP+ <=> H+ + NADPH + Androstenedione (R01835, EC 1.3.1.3). Catalysed by 3-oxo-5-beta-steroid 4-dehydrogenase: AKR1D1.
- Etiocholanolone => Etiocholan-3alpha-ol-17-one 3-glucuronide. Etiocholanolone + UDP-glucuronate <=> Etiocholan-3alpha-ol-17-one 3-glucuronide + UDP (R04352, EC 2.4.1.17). Catalysed by glucuronosyltransferase: 121352642, 121352656, 121360229.
- Androstenedione => 5alpha-Androstane-3,17-dione. 5alpha-Androstane-3,17-dione + NADP+ <=> Androstenedione + NADPH + H+ (R10242, EC 1.3.1.22). Catalysed by 3-oxo-5-alpha-steroid 4-dehydrogenase 1: SRD5A1; 3-oxo-5-alpha-steroid 4-dehydrogenase 2: SRD5A2; 3-oxo-5-alpha-steroid 4-dehydrogenase 3 / polyprenol reductase: SRD5A3.
- 5alpha-Androstane-3,17-dione => Androsterone. Androsterone + NAD+ <=> 5alpha-Androstane-3,17-dione + NADH + H+ (R02476, EC 1.1.1.-). Catalysed by 11-cis-retinol dehydrogenase / 3alpha-hydroxysteroid dehydrogenase: 121352058.
- Androsterone => Androsterone glucuronide. Androsterone + UDP-glucuronate <=> Androsterone glucuronide + UDP (R02478, EC 2.4.1.17). Catalysed by glucuronosyltransferase: 121352642, 121352656, 121360229.
- 5alpha-Androstane-3,17-dione => Dihydrotestosterone. 5alpha-Androstane-3,17-dione + NADPH + H+ <=> Dihydrotestosterone + NADP+ (R13220, EC 1.1.1.64). Catalysed by testosterone 17beta-dehydrogenase (NADP+): HSD17B3.
- Cholesterol => Cholesterol sulfate. Cholesterol + Sulfate <=> Cholesterol sulfate + H2O (R08941, EC 3.1.6.2). Catalysed by steryl-sulfatase: STS.
- 20alpha-Hydroxycholesterol => 17alpha,20alpha-Dihydroxycholesterol. 20alpha-Hydroxycholesterol + [Reduced NADPH---hemoprotein reductase] + Oxygen <=> 17alpha,20alpha-Dihydroxycholesterol + [Oxidized NADPH---hemoprotein reductase] + H2O (R04853, EC 1.14.14.19). Catalysed by steroid 17alpha-monooxygenase / 17alpha-hydroxyprogesterone deacetylase: 121350302.
- 17alpha,20alpha-Dihydroxycholesterol => 4-Methylpentanal + 17alpha-Hydroxypregnenolone. 17alpha,20alpha-Dihydroxycholesterol + 2 Oxygen + 4 H+ + 4 Reduced adrenal ferredoxin <=> 17alpha-Hydroxypregnenolone + 4-Methylpentanal + 3 H2O + 4 Oxidized adrenal ferredoxin (R04676, EC 1.14.15.6). Catalysed by cholesterol monooxygenase (side-chain-cleaving): 121365512.
- Progesterone => 5alpha-Pregnane-3,20-dione. 5alpha-Pregnane-3,20-dione + NADP+ <=> Progesterone + NADPH + H+ (R02208, EC 1.3.1.22). Catalysed by 3-oxo-5-alpha-steroid 4-dehydrogenase 1: SRD5A1; 3-oxo-5-alpha-steroid 4-dehydrogenase 2: SRD5A2; 3-oxo-5-alpha-steroid 4-dehydrogenase 3 / polyprenol reductase: SRD5A3.
- Allopregnanolone => 5alpha-Pregnane-3alpha,17alpha-diol-20-one. Allopregnanolone + [Reduced NADPH---hemoprotein reductase] + Oxygen <=> 5alpha-Pregnane-3alpha,17alpha-diol-20-one + [Oxidized NADPH---hemoprotein reductase] + H2O (R13213, EC 1.14.14.19). Catalysed by steroid 17alpha-monooxygenase / 17alpha-hydroxyprogesterone deacetylase: 121350302.
- 5alpha-Pregnane-3,20-dione => 5alpha-Pregnan-17alpha-ol-3,20-dione. 5alpha-Pregnane-3,20-dione + [Reduced NADPH---hemoprotein reductase] + Oxygen <=> 5alpha-Pregnan-17alpha-ol-3,20-dione + [Oxidized NADPH---hemoprotein reductase] + H2O (R13212, EC 1.14.14.19). Catalysed by steroid 17alpha-monooxygenase / 17alpha-hydroxyprogesterone deacetylase: 121350302.
- Progesterone <=> 5beta-Pregnane-3,20-dione. 5beta-Pregnane-3,20-dione + Acceptor <=> Progesterone + Reduced acceptor (R02215, EC 1.3.99.6). Catalysed by 3-oxo-5-beta-steroid 4-dehydrogenase: AKR1D1.
- 11beta-Hydroxyprogesterone => Corticosterone. 11beta-Hydroxyprogesterone + [Reduced NADPH---hemoprotein reductase] + Oxygen <=> Corticosterone + [Oxidized NADPH---hemoprotein reductase] + H2O (R03849, EC 1.14.14.16). Catalysed by steroid 21-monooxygenase: 121359571.
- Corticosterone => 11-Dehydrocorticosterone. Corticosterone + NAD+ <=> 11-Dehydrocorticosterone + NADH + H+ (R03847, EC 1.1.1.-). Catalysed by corticosteroid 11-beta-dehydrogenase isozyme 2: HSD11B2.
- Corticosterone => 11-Dehydrocorticosterone. Corticosterone + NADP+ <=> 11-Dehydrocorticosterone + NADPH + H+ (R03848, EC 1.1.1.146). Catalysed by corticosteroid 11-beta-dehydrogenase isozyme 1: 121353601, 121353609, HSD11B1L.
- 11beta-Hydroxyprogesterone => 21-Deoxycortisol. 21-Deoxycortisol + [Oxidized NADPH---hemoprotein reductase] + H2O <=> 11beta-Hydroxyprogesterone + [Reduced NADPH---hemoprotein reductase] + Oxygen (R04852, EC 1.14.14.19). Catalysed by steroid 17alpha-monooxygenase / 17alpha-hydroxyprogesterone deacetylase: 121350302.
- Progesterone => 5beta-Pregnane-3,20-dione. Progesterone + NADPH + H+ <=> 5beta-Pregnane-3,20-dione + NADP+ (R02219, EC 1.3.1.3). Catalysed by 3-oxo-5-beta-steroid 4-dehydrogenase: AKR1D1.
- Dehydroepiandrosterone sulfate => Dehydroepiandrosterone. Dehydroepiandrosterone sulfate + H2O <=> Dehydroepiandrosterone + Sulfate (R03404, EC 3.1.6.2). Catalysed by steryl-sulfatase: STS.
- Androstenediol => Testosterone. Testosterone + H+ + NADH <=> Androstenediol + NAD+ (R02499, EC 1.1.1.145, 5.3.3.1). Catalysed by 3beta-hydroxy-Delta5-steroid dehydrogenase / steroid Delta-isomerase: 121351666.
- Testosterone => 5beta-Dihydrotestosterone. 5beta-Dihydrotestosterone + NADP+ <=> Testosterone + NADPH + H+ (R02498, EC 1.3.1.3). Catalysed by 3-oxo-5-beta-steroid 4-dehydrogenase: AKR1D1.
- Testosterone => 19-Hydroxytestosterone. Testosterone + [Reduced NADPH---hemoprotein reductase] + Oxygen <=> 19-Hydroxytestosterone + [Oxidized NADPH---hemoprotein reductase] + H2O (R02501, EC 1.14.14.14). Catalysed by aromatase: 121354453.
- 19-Hydroxytestosterone => 19-Oxotestosterone. 19-Hydroxytestosterone + [Reduced NADPH---hemoprotein reductase] + Oxygen <=> 19-Oxotestosterone + [Oxidized NADPH---hemoprotein reductase] + 2 H2O (R04761, EC 1.14.14.14). Catalysed by aromatase: 121354453.
- 19-Oxotestosterone => Estradiol-17beta. 19-Oxotestosterone + Oxygen + [Reduced NADPH---hemoprotein reductase] <=> Estradiol-17beta + Formate + [Oxidized NADPH---hemoprotein reductase] + H2O (R03087, EC 1.14.14.14). Catalysed by aromatase: 121354453.
- Estradiol-17beta <=> Estrone. Estradiol-17beta + NAD+ <=> Estrone + NADH + H+ (R02352, EC 1.1.1.62). Catalysed by 17beta-estradiol 17-dehydrogenase: HSD17B1; 17beta-estradiol 17-dehydrogenase / very-long-chain 3-oxoacyl-CoA reductase: HSD17B12; 17beta-estradiol 17-dehydrogenase / 3alpha(17beta)-hydroxysteroid dehydrogenase (NAD+): HSD17B2; 17beta-estradiol 17-dehydrogenase / 3beta-hydroxysteroid 3-dehydrogenase: HSD17B7.
- 2-Hydroxyestrone => 2-Methoxyestrone. 2-Hydroxyestrone + S-Adenosyl-L-methionine <=> 2-Methoxyestrone + S-Adenosyl-L-homocysteine (R04762, EC 2.1.1.6). Catalysed by catechol O-methyltransferase: TOMT (121354714), COMT (121364843).
- 2-Methoxyestrone => 2-Methoxyestrone 3-glucuronide. 2-Methoxyestrone + UDP-glucuronate <=> 2-Methoxyestrone 3-glucuronide + UDP (R04353, EC 2.4.1.17). Catalysed by glucuronosyltransferase: 121352642, 121352656, 121360229.
- Estrone => 16alpha-Hydroxyestrone. Estrone + H+ + Oxygen + NADPH <=> 16alpha-Hydroxyestrone + NADP+ + H2O (R02356, EC 1.14.14.1). Catalysed by cytochrome P450 family 3 subfamily A: 121350797, 121350802.
- Estrone => Estrone glucuronide. Estrone + UDP-glucuronate <=> Estrone glucuronide + UDP (R02358, EC 2.4.1.17). Catalysed by glucuronosyltransferase: 121352642, 121352656, 121360229.
- Estradiol-17beta <=> Estrone. Estradiol-17beta + NADP+ <=> Estrone + NADPH + H+ (R02353, EC 1.1.1.62). Catalysed by 17beta-estradiol 17-dehydrogenase: HSD17B1; 17beta-estradiol 17-dehydrogenase / very-long-chain 3-oxoacyl-CoA reductase: HSD17B12; 17beta-estradiol 17-dehydrogenase / 3alpha(17beta)-hydroxysteroid dehydrogenase (NAD+): HSD17B2; 17beta-estradiol 17-dehydrogenase / 3beta-hydroxysteroid 3-dehydrogenase: HSD17B7.
- Estradiol-17beta => 2-Hydroxyestradiol. Estradiol-17beta + H+ + Oxygen + NADH <=> 2-Hydroxyestradiol + NAD+ + H2O (R03088, EC 1.14.14.1). Catalysed by cytochrome P450 family 1 subfamily B1: 121358603.
- 2-Hydroxyestradiol => 2-Methoxy-17beta-estradiol. 2-Hydroxyestradiol + S-Adenosyl-L-methionine <=> 2-Methoxy-17beta-estradiol + S-Adenosyl-L-homocysteine (R04764, EC 2.1.1.6). Catalysed by catechol O-methyltransferase: TOMT, COMT.
- 2-Methoxy-17beta-estradiol => 2-Methoxy-estradiol-17beta 3-glucuronide. 2-Methoxy-17beta-estradiol + UDP-glucuronate <=> 2-Methoxy-estradiol-17beta 3-glucuronide + UDP (R04354, EC 2.4.1.17). Catalysed by glucuronosyltransferase: 121352642, 121352656, 121360229.
- Estriol <=> 16alpha-Hydroxyestrone. Estriol + NAD+ <=> 16alpha-Hydroxyestrone + NADH + H+ (R04681, EC 1.1.1.62). Catalysed by 17beta-estradiol 17-dehydrogenase: HSD17B1; 17beta-estradiol 17-dehydrogenase / very-long-chain 3-oxoacyl-CoA reductase: HSD17B12; 17beta-estradiol 17-dehydrogenase / 3alpha(17beta)-hydroxysteroid dehydrogenase (NAD+): HSD17B2; 17beta-estradiol 17-dehydrogenase / 3beta-hydroxysteroid 3-dehydrogenase: HSD17B7.
- Estriol <=> 16alpha-Hydroxyestrone. Estriol + NADP+ <=> 16alpha-Hydroxyestrone + NADPH + H+ (R04682, EC 1.1.1.62). Catalysed by 17beta-estradiol 17-dehydrogenase: HSD17B1; 17beta-estradiol 17-dehydrogenase / very-long-chain 3-oxoacyl-CoA reductase: HSD17B12; 17beta-estradiol 17-dehydrogenase / 3alpha(17beta)-hydroxysteroid dehydrogenase (NAD+): HSD17B2; 17beta-estradiol 17-dehydrogenase / 3beta-hydroxysteroid 3-dehydrogenase: HSD17B7.
- Estriol => 16-Glucuronide-estriol. UDP-glucuronate + Estriol <=> UDP + 16-Glucuronide-estriol (R04683, EC 2.4.1.17). Catalysed by glucuronosyltransferase: 121352642, 121352656, 121360229.
- Estradiol-17beta => 2-Hydroxyestradiol. Estradiol-17beta + H+ + Oxygen + NADPH <=> 2-Hydroxyestradiol + NADP+ + H2O (R03090, EC 1.14.14.1). Catalysed by cytochrome P450 family 1 subfamily B1: 121358603.
- Estradiol-17beta => Estradiol-17beta 3-glucuronide. Estradiol-17beta + UDP-glucuronate <=> Estradiol-17beta 3-glucuronide + UDP (R03091, EC 2.4.1.17). Catalysed by glucuronosyltransferase: 121352642, 121352656, 121360229.
- Testosterone => Testosterone glucuronide. Testosterone + UDP-glucuronate <=> Testosterone glucuronide + UDP (R02502, EC 2.4.1.17). Catalysed by glucuronosyltransferase: 121352642, 121352656, 121360229.
- Dehydroepiandrosterone <=> 16alpha-Hydroxydehydroepiandrosterone. Dehydroepiandrosterone + H+ + Oxygen + NADPH <=> 16alpha-Hydroxydehydroepiandrosterone + NADP+ + H2O (R03408, EC 1.14.14.1). Catalysed by cytochrome P450 family 2 subfamily C: 121354193, 121357631; cytochrome P450 family 2 subfamily D: 121361070; cytochrome P450 family 3 subfamily A: 121350797, 121350802.
- 16alpha-Hydroxydehydroepiandrosterone => 16alpha-Hydroxyandrost-4-ene-3,17-dione. 16alpha-Hydroxyandrost-4-ene-3,17-dione + H+ + NADH <=> 16alpha-Hydroxydehydroepiandrosterone + NAD+ (R04678, EC 1.1.1.145, 5.3.3.1). Catalysed by 3beta-hydroxy-Delta5-steroid dehydrogenase / steroid Delta-isomerase: 121351666.
- Dehydroepiandrosterone => 7alpha-Hydroxydehydroepiandrosterone. Dehydroepiandrosterone + Oxygen + [Reduced NADPH---hemoprotein reductase] <=> 7alpha-Hydroxydehydroepiandrosterone + [Oxidized NADPH---hemoprotein reductase] + H2O (R08961, EC 1.14.14.23). Catalysed by cholesterol 7alpha-monooxygenase: 121356849.
- Aldosterone => 11beta,21-Dihydroxy-3,20-oxo-5beta-pregnan-18-al. 11beta,21-Dihydroxy-3,20-oxo-5beta-pregnan-18-al + NADP+ <=> Aldosterone + NADPH + H+ (R03713, EC 1.3.1.3). Catalysed by 3-oxo-5-beta-steroid 4-dehydrogenase: AKR1D1.
- Cortisone => 17alpha,21-Dihydroxy-5beta-pregnane-3,11,20-trione. 17alpha,21-Dihydroxy-5beta-pregnane-3,11,20-trione + NADP+ <=> Cortisone + NADPH + H+ (R02893, EC 1.3.1.3). Catalysed by 3-oxo-5-beta-steroid 4-dehydrogenase: AKR1D1.
- Tetrahydrocorticosterone => 3alpha,21-Dihydroxy-5beta-pregnane-11,20-dione. Tetrahydrocorticosterone + NADP+ <=> 3alpha,21-Dihydroxy-5beta-pregnane-11,20-dione + NADPH + H+ (R04840, EC 1.1.1.146). Catalysed by corticosteroid 11-beta-dehydrogenase isozyme 1: 121353601, 121353609, HSD11B1L.

Other genes on the map
- DHRS11 (121361824): dehydrogenase/reductase SDR family member 11 [K22970; EC 1.1.1.62, 1.1.1.270]

Compounds on the reference map, across all species
Cholesterol; Androstenedione; Progesterone; Estrone; Androsterone; Testosterone; 5alpha-Androstane-3,17-dione; Cortisol; Cortisone; Estradiol-17beta; 18-Hydroxycorticosterone; 17alpha-Hydroxyprogesterone; Dehydroepiandrosterone; Aldosterone; Pregnenolone; Corticosterone; 4-Methylpentanal; Estradiol-17alpha; Estrone 3-sulfate; 11-Deoxycorticosterone; 5alpha-Pregnane-3,20-dione; 5beta-Androstane-3,17-dione; Androstan-3alpha,17beta-diol; Dihydrotestosterone; 6beta-Hydroxy-17beta-estradiol; 20alpha-Hydroxy-4-pregnen-3-one; Androstenediol; Etiocholanolone; 17alpha,20alpha-Dihydroxypregn-4-en-3-one; Dehydroepiandrosterone sulfate; Testololactone; 17alpha-Hydroxypregnenolone; 16alpha-Hydroxydehydroepiandrosterone; 16alpha-Hydroxyandrost-4-ene-3,17-dione; Estriol; 11beta-Hydroxyandrost-4-ene-3,17-dione; Adrenosterone; 19-Hydroxyandrost-4-ene-3,17-dione; 7alpha-Hydroxytestosterone; 5beta-Dihydrotestosterone; 19-Hydroxytestosterone; 19-Oxotestosterone; 7alpha-Hydroxyandrost-4-ene-3,17-dione; 19-Oxoandrost-4-ene-3,17-dione; 2-Hydroxyestrone; 2-Methoxyestrone; 16alpha-Hydroxyestrone; 2-Hydroxyestradiol; 2-Methoxy-17beta-estradiol; 17alpha,21-Dihydroxy-5beta-pregnane-3,11,20-trione; Tetrahydrocortisone; Dihydrocortisol; Urocortisol; 11beta,21-Dihydroxy-3,20-oxo-5beta-pregnan-18-al; 3alpha,11beta,21-Trihydroxy-20-oxo-5beta-pregnan-18-al; 11beta,21-Dihydroxy-5beta-pregnane-3,20-dione; Tetrahydrocorticosterone; 21-Hydroxy-5beta-pregnane-3,11,20-trione; 3alpha,21-Dihydroxy-5beta-pregnane-11,20-dione; 5beta-Pregnane-3,20-dione; Pregnanolone; Cortolone; Cortol; 3alpha,20alpha,21-Trihydroxy-5beta-pregnan-11-one; Pregnanediol; 21-Hydroxypregnenolone; 17alpha,21-Dihydroxypregnenolone; 11-Deoxycortisol; 11beta,17alpha,21-Trihydroxypregnenolone; 11-Dehydrocorticosterone; 21-Deoxycortisol; 11beta-Hydroxyprogesterone; 17alpha,20alpha-Dihydroxycholesterol; 20alpha-Hydroxycholesterol; 20alpha,22beta-Dihydroxycholesterol; 22(R)-Hydroxycholesterol; Estradiol-17beta 3-glucuronide; 16-Glucuronide-estriol; Estradiol-17beta 3-sulfate; 2-Methoxyestrone 3-sulfate; 2-Methoxyestradiol-17beta 3-sulfate; 2-Methoxy-estradiol-17beta 3-glucuronide; 2-Methoxyestrone 3-glucuronide; Estrone glucuronide; Testosterone glucuronide; Androsterone glucuronide; Etiocholan-3alpha-ol-17-one 3-glucuronide; Allopregnanolone; Allotetrahydrodeoxycorticosterone; 7alpha-Hydroxypregnenolone; Aldosterone hemiacetal; 5alpha-Dihydrodeoxycorticosterone; 5alpha-Pregnan-20alpha-ol-3-one; 5alpha-Pregnane-3alpha,20alpha-diol; Cholesterol sulfate; 3beta-Hydroxypregn-5-en-20-one sulfate; 7alpha-Hydroxydehydroepiandrosterone; 11beta,17beta-Dihydroxy-4-androsten-3-one; 5alpha-Pregnan-17alpha-ol-3,20-dione; 5alpha-Pregnane-3alpha,17alpha-diol-20-one

Modules complete in this genome
- Steroid hormone biosynthesis, cholesterol => pregnenolone => progesterone (M00107)
- C19/C18-Steroid hormone biosynthesis, pregnenolone => androstenedione => estrone (M00110)
- C19-Steroid hormone biosynthesis, pregnenolone => testosterone => dihydrotestosterone (M00976)

Related pathways
- Steroid biosynthesis
